Pentose phosphate pathway in Actinobacillus succinogenes 130Z

Class: Carbohydrate degradation. Proteins placed by automatic annotation (unreviewed entries).

Sub-pathway: D-ribulose 5-phosphate from D-glucose 6-phosphate (oxidative stage)
Step 1 of 3: glucose-6-phosphate dehydrogenase (NADP(+)) (EC 1.1.1.49); glucose-6-phosphate dehydrogenase [NAD(P)(+)] (EC 1.1.1.363). Genes: zwf (Asuc_0227, A6VKW0)
  D-glucose 6-phosphate + NADP(+) = 6-phospho-D-glucono-1,5-lactone + NADPH + H(+) [RHEA:15841]
Step 2 of 3: 6-phosphogluconolactonase (EC 3.1.1.31). Genes: pgl (Asuc_0228, A6VKW1)
  6-phospho-D-glucono-1,5-lactone + H2O = 6-phospho-D-gluconate + H(+) [RHEA:12556]
Step 3 of 3: phosphogluconate dehydrogenase (NADP(+)-dependent, decarboxylating) (EC 1.1.1.44). Genes: Asuc_0232 (A6VKW5)
  6-phospho-D-gluconate + NADP(+) = D-ribulose 5-phosphate + CO2 + NADPH [RHEA:10116]
